Pyruvate metabolism - Lutaonella thermophila JCM 15069
KEGG pathway ltp00620
Organism: Lutaonella thermophila JCM 15069
The steps and any description are KEGG's general ones. This genome's genes are matched to them by orthology.
Only part of this genome's gene assignments is listed here.
Class: Metabolism > Carbohydrate metabolism

## Reactions
  Enzyme N6-(dihydrolipoyl)lysine <=> Enzyme N6-(lipoyl)lysine. Enzyme N6-(dihydrolipoyl)lysine + NAD+ <=> Enzyme N6-(lipoyl)lysine + NADH + H+ (R07618, EC 1.8.1.4). Catalysed by dihydrolipoyl dehydrogenase: lpdA_1 (JCM15069_13440), lpdA_2 (JCM15069_17630).
  Phosphoenolpyruvate => Pyruvate. ATP + Pyruvate <=> ADP + Phosphoenolpyruvate (R00200, EC 2.7.1.40). Catalysed by pyruvate kinase: pyk (JCM15069_06590).
  Acetate <=> Acetyl adenylate. ATP + Acetate <=> Diphosphate + Acetyl adenylate (R00316, EC 6.2.1.1). Catalysed by acetyl-CoA synthetase: acs (JCM15069_14640).
  Acetyl adenylate <=> Acetyl-CoA. Acetyl adenylate + CoA <=> AMP + Acetyl-CoA (R00236, EC 6.2.1.1). Catalysed by acetyl-CoA synthetase: acs.
  Acetyl-CoA => Malonyl-CoA. ATP + Acetyl-CoA + HCO3- <=> ADP + Orthophosphate + Malonyl-CoA (R00742, EC 6.4.1.2). Catalysed by acetyl-CoA carboxylase, biotin carboxylase subunit: accC_1 (JCM15069_06210); acetyl-CoA carboxylase carboxyl transferase subunit beta: accD (JCM15069_00980).
  Phosphoenolpyruvate => Pyruvate. Nucleoside triphosphate + Pyruvate <=> NDP + Phosphoenolpyruvate (R02320, EC 2.7.1.40). Catalysed by pyruvate kinase: pyk.
  (S)-Malate <=> Fumarate. (S)-Malate <=> Fumarate + H2O (R01082, EC 4.2.1.2). Catalysed by fumarate hydratase, class II: fumC (JCM15069_17060).
